One subsystem of Bipolaris_sorokiniana_COBRApy_compatible (JorgeAEP/JorgeEspejel_MasterThesis), a genome-scale metabolic model of Bipolaris sorokiniana: 33 reactions and 10 genes.

- 2-Oxoglutarate + L-Leucine ⇌ L-Glutamate + 4-Methyl-2-oxopentanoate in the system. L-leucine:2-oxoglutarate aminotransferase (EC 2.6.1.6, 2.6.1.42, 2.6.1.67), encoded by COCSADRAFT_122992 or COCSADRAFT_247825. Included by getKEGGModelForOrganism (using HMMs)
- 2-Oxoglutarate + L-Valine ⇌ L-Glutamate + 3-Methyl-2-oxobutanoic acid in the system. L-valine:2-oxoglutarate aminotransferase (EC 2.6.1.6, 2.6.1.42), encoded by COCSADRAFT_122992 or COCSADRAFT_247825. Included by getKEGGModelForOrganism (using HMMs)
- 2-Oxoglutarate + L-Isoleucine ⇌ L-Glutamate + (S)-3-Methyl-2-oxopentanoic acid in the system. L-isoleucine:2-oxoglutarate aminotransferase (EC 2.6.1.42), encoded by COCSADRAFT_122992 or COCSADRAFT_247825. Included by getKEGGModelForOrganism (using HMMs)
- 2 Oxygen + L-Tryptophan + 2 [Reduced NADPH---hemoprotein reductase] ⇌ 3 H2O + CO2 + Indole-3-acetaldehyde oxime + 2 [Oxidized NADPH---hemoprotein reductase] in the system. L-tryptophan,[reduced NADPH---hemoprotein reductase]:oxygen oxidoreductase (N-hydroxylating) (EC 1.14.14.156), encoded by COCSADRAFT_81362. Included by getKEGGModelForOrganism (using HMMs)
- NADPH + Oxygen + H+ + L-Cysteine + Indole-3-acetaldehyde oxime ⇌ 2 H2O + NADP+ + S-(Indolylmethylthiohydroximoyl)-L-cysteine in the system. indole-3-acetaldehyde-oxime,NADPH:oxidoreductase (EC 1.14.14.45), encoded by COCSADRAFT_144700 or COCSADRAFT_81362 or COCSADRAFT_241315. Included by getKEGGModelForOrganism (using HMMs)
- 2 Oxygen + L-Valine + 2 [Reduced NADPH---hemoprotein reductase] ⇌ 3 H2O + CO2 + 2 [Oxidized NADPH---hemoprotein reductase] + (E)-2-Methylpropanal oxime in the system. L-valine,[reduced NADPH---hemoprotein reductase]:oxygen oxidoreductase (N-hydroxylating) (EC 1.14.14.38), encoded by COCSADRAFT_90707 or COCSADRAFT_81362 or COCSADRAFT_241315 or COCSADRAFT_348415 or COCSADRAFT_200558. Included by getKEGGModelForOrganism (using HMMs)
- Oxygen + L-Cysteine + [Reduced NADPH---hemoprotein reductase] + 4-Methylthiobutanaldoxime ⇌ 2 H2O + [Oxidized NADPH---hemoprotein reductase] + S-(4-Methylthiobutylthiohydroximoyl)-L-cysteine in the system. 4-methylthiobutanaldoxime,[reduced NADPH---hemoprotein reductase]:oxygen oxidoreductase (adding cysteine) (EC 1.14.14.43), encoded by COCSADRAFT_90707 or COCSADRAFT_144700 or COCSADRAFT_241315. Included by getKEGGModelForOrganism (using HMMs)
- 2 Oxygen + L-Isoleucine + 2 [Reduced NADPH---hemoprotein reductase] ⇌ 3 H2O + CO2 + 2 [Oxidized NADPH---hemoprotein reductase] + (E)-2-Methylbutanal oxime in the system. L-isoleucine,[reduced NADPH---hemoprotein reductase]:oxygen oxidoreductase (N-hydroxylating) (EC 1.14.14.39), encoded by COCSADRAFT_81362. Included by getKEGGModelForOrganism (using HMMs)
- 2 Oxygen + L-Phenylalanine + 2 [Reduced NADPH---hemoprotein reductase] ⇌ 3 H2O + CO2 + 2 [Oxidized NADPH---hemoprotein reductase] + (E)-Phenylacetaldoxime in the system. L-phenylalanine,NADPH:oxygen oxidoreductase (N-hydroxylating) (EC 1.14.14.40), encoded by COCSADRAFT_90707 or COCSADRAFT_144700 or COCSADRAFT_81362 or COCSADRAFT_241315 or COCSADRAFT_348415. Included by getKEGGModelForOrganism (using HMMs)
- 2 Oxygen + L-Tyrosine + 2 [Reduced NADPH---hemoprotein reductase] ⇌ 3 H2O + CO2 + 2 [Oxidized NADPH---hemoprotein reductase] + (E)-4-Hydroxyphenylacetaldehyde oxime in the system. L-tyrosine,[reduced NADPH-hemoprotein reductase]:oxygen oxidoreductase (N-hydroxylating) (EC 1.14.14.36), encoded by COCSADRAFT_81362. Included by getKEGGModelForOrganism (using HMMs)
- NADPH + Oxygen + H+ + L-Cysteine + (E)-4-Hydroxyphenylacetaldehyde oxime ⇌ 2 H2O + NADP+ + S-(Hydroxyphenylacetothiohydroximoyl)-L-cysteine in the system. 4-hydroxyphenylacetaldehyde-oxime,NADPH:oxygen oxidoreductase (adding cysteine) (EC 1.14.14.45), encoded by COCSADRAFT_144700 or COCSADRAFT_81362 or COCSADRAFT_241315. Included by getKEGGModelForOrganism (using HMMs)
- NADPH + Oxygen + H+ + L-Cysteine + (E)-Phenylacetaldoxime ⇌ 2 H2O + NADP+ + S-(Phenylacetothiohydroximoyl)-L-cysteine in the system. phenylacetaldehyde-oxime,NADPH:oxygen oxidoreductase (adding cysteine) (EC 1.14.14.45), encoded by COCSADRAFT_144700 or COCSADRAFT_81362 or COCSADRAFT_241315. Included by getKEGGModelForOrganism (using HMMs)
- L-Methionine + 2-Oxo acid ⇌ L-Amino acid + 4-Methylthio-2-oxobutanoic acid in the system. L-methionine:2-oxo-acid aminotransferase (EC 2.6.1.88), encoded by COCSADRAFT_38867. Included by getKEGGModelForOrganism (using HMMs)
- L-Amino acid + 2-Oxo-5-methylthiopentanoic acid ⇌ 2-Oxo acid + Homomethionine in the system. homomethionine:2-oxo-acid aminotransferase (EC 2.6.1.-), encoded by COCSADRAFT_122992 or COCSADRAFT_247825. Included by getKEGGModelForOrganism (using HMMs)
- L-Amino acid + 2-Oxo-6-methylthiohexanoic acid ⇌ 2-Oxo acid + Dihomomethionine in the system. dihomomethionine:2-oxo-acid aminotransferase (EC 2.6.1.-), encoded by COCSADRAFT_122992 or COCSADRAFT_247825. Included by getKEGGModelForOrganism (using HMMs)
- H2O + Acetyl-CoA + 4-Methylthio-2-oxobutanoic acid ⇌ CoA + 2-(2'-Methylthio)ethylmalic acid in the system. acetyl-CoA:4-methylthio-2-oxobutanoate C-acetyltransferase (thioester-hydrolysing, carboxymethyl-forming) (EC 2.3.3.17), no gene assigned.
- 2-(2'-Methylthio)ethylmalic acid ⇌ 3-(2'-Methylthio)ethylmalic acid in the system. 2-(2'-methylthio)ethylmalate hydroxymutase (EC 4.2.1.170), no gene assigned.
- NAD+ + 3-(2'-Methylthio)ethylmalic acid ⇌ NADH + CO2 + H+ + 2-Oxo-5-methylthiopentanoic acid in the system. 3-(2'-methylthio)ethylmalate:NAD+ oxidoreductase (decarboxylating) (EC 1.1.1.-), encoded by COCSADRAFT_41805. Included by getKEGGModelForOrganism (using HMMs)
- H2O + Acetyl-CoA + 2-Oxo-5-methylthiopentanoic acid → CoA + 2-(3'-Methylthio)propylmalic acid in the system. acetyl-CoA:5-methylthio-2-oxopentanoate C-acetyltransferase (thioester-hydrolysing, carboxymethyl-forming) (EC 2.3.3.17), no gene assigned.
- 2-(3'-Methylthio)propylmalic acid → 3-(3'-Methylthio)propylmalic acid in the system. 2-(3'-methylthio)propylmalate hydroxymutase (EC 4.2.1.170), no gene assigned.
- NAD+ + 3-(3'-Methylthio)propylmalic acid → NADH + CO2 + H+ + 2-Oxo-6-methylthiohexanoic acid in the system. 3-(3'-methylthio)propylmalate:NAD+ oxidoreductase (decarboxylating) (EC 1.1.1.-), encoded by COCSADRAFT_41805. Included by getKEGGModelForOrganism (using HMMs)
- H2O + Acetyl-CoA + 2-Oxo-6-methylthiohexanoic acid → CoA + 2-(4'-Methylthio)butylmalic acid in the system. acetyl-CoA:6-methylthio-2-oxohexanoate C-acetyltransferase (thioester-hydrolysing, carboxymethyl-forming) (EC 2.3.3.17), no gene assigned.
- 2-(4'-Methylthio)butylmalic acid → 3-(4'-Methylthio)butylmalic acid in the system. 2-(3'-methylthio)butylmalate hydroxymutase (EC 4.2.1.170), no gene assigned.
- NAD+ + 3-(4'-Methylthio)butylmalic acid → NADH + CO2 + H+ + 2-Oxo-7-methylthioheptanoic acid in the system. 3-(4'-methylthio)butylmalate:NAD+ oxidoreductase (decarboxylating) (EC 1.1.1.-), encoded by COCSADRAFT_41805. Included by getKEGGModelForOrganism (using HMMs)
- H2O + Acetyl-CoA + 2-Oxo-7-methylthioheptanoic acid → CoA + 2-(5'-Methylthio)pentylmalic acid in the system. acetyl-CoA:7-methylthio-2-oxoheptanoate C-acetyltransferase (thioester-hydrolysing, carboxymethyl-forming) (EC 2.3.3.17), no gene assigned.
- 2-(5'-Methylthio)pentylmalic acid → 3-(5'-Methylthio)pentylmalic acid in the system. 2-(3'-methylthio)pentylmalate hydroxymutase (EC 4.2.1.170), no gene assigned.
- NAD+ + 3-(5'-Methylthio)pentylmalic acid → NADH + CO2 + H+ + 2-Oxo-8-methylthiooctanoic acid in the system. 3-(5'-methylthio)pentylmalate:NAD+ oxidoreductase (decarboxylating) (EC 1.1.1.-), encoded by COCSADRAFT_41805. Included by getKEGGModelForOrganism (using HMMs)
- H2O + Acetyl-CoA + 2-Oxo-8-methylthiooctanoic acid → CoA + 2-(6'-Methylthio)hexylmalic acid in the system. acetyl-CoA:8-methylthio-2-oxooctanoate C-acetyltransferase (thioester-hydrolysing, carboxymethyl-forming) (EC 2.3.3.17), no gene assigned.
- 2-(6'-Methylthio)hexylmalic acid → 3-(6'-Methylthio)hexylmalic acid in the system. 2-(3'-methylthio)hexylmalate hydroxymutase (EC 4.2.1.170), no gene assigned.
- NAD+ + 3-(6'-Methylthio)hexylmalic acid → NADH + CO2 + H+ + 2-Oxo-9-methylthiononanoic acid in the system. 3-(6'-methylthio)hexylmalate:NAD+ oxidoreductase (decarboxylating) (EC 1.1.1.-), encoded by COCSADRAFT_41805. Included by getKEGGModelForOrganism (using HMMs)
- H2O + Acetyl-CoA + 2-Oxo-9-methylthiononanoic acid → CoA + 2-(7'-Methylthio)heptylmalic acid in the system. acetyl-CoA:9-methylthio-2-oxononanoate C-acetyltransferase (thioester-hydrolysing, carboxymethyl-forming) (EC 2.3.3.17), no gene assigned.
- 2-(7'-Methylthio)heptylmalic acid → 3-(7'-Methylthio)heptylmalic acid in the system. 2-(3'-methylthio)heptylmalate hydroxymutase (EC 4.2.1.170), no gene assigned.
- NAD+ + 3-(7'-Methylthio)heptylmalic acid → NADH + CO2 + H+ + 2-Oxo-10-methylthiodecanoic acid in the system. 3-(7'-methylthio)heptylmalate:NAD+ oxidoreductase (decarboxylating) (EC 1.1.1.-), encoded by COCSADRAFT_41805. Included by getKEGGModelForOrganism (using HMMs)

Genes: COCSADRAFT_122992, COCSADRAFT_247825, COCSADRAFT_81362, COCSADRAFT_144700, COCSADRAFT_241315, COCSADRAFT_38867, COCSADRAFT_41805, COCSADRAFT_90707, COCSADRAFT_348415, COCSADRAFT_200558

Subsystem: Glucosinolate biosynthesis